Nicotinate and nicotinamide metabolism - Spirochaeta africana
KEGG pathway sfc00760
Organism: Spirochaeta africana (Prokaryotes > Bacteria > Spirochaetota > Spirochaeta)
Genes are placed on KEGG's reference pathway by orthology. The organism may not use every step.
Class: Metabolism > Metabolism of cofactors and vitamins

NAD biosynthesis, aspartate => quinolinate => NAD (module M00115, complete in this genome)
1) L-Aspartate => Iminoaspartate. L-Aspartate + Oxygen <=> Iminoaspartate + Hydrogen peroxide (R00481, EC 1.4.3.16). Catalysed by L-aspartate oxidase: Spiaf_2831.
2) Iminoaspartate => Quinolinate. Quinolinate + 2 H2O + Orthophosphate <=> Iminoaspartate + Glycerone phosphate (R04292, EC 2.5.1.72). Catalysed by quinolinate synthase: Spiaf_2832.
3) Quinolinate => Nicotinate D-ribonucleotide. Nicotinate D-ribonucleotide + Diphosphate + CO2 <=> Quinolinate + 5-Phospho-alpha-D-ribose 1-diphosphate (R03348, EC 2.4.2.19). Catalysed by nicotinate-nucleotide pyrophosphorylase (carboxylating): Spiaf_2833.
4) Nicotinate D-ribonucleotide <=> Deamino-NAD+. ATP + Nicotinate D-ribonucleotide <=> Diphosphate + Deamino-NAD+ (R03005, EC 2.7.7.1, 2.7.7.18). Catalysed by nicotinate-nucleotide adenylyltransferase: Spiaf_1881; HTH-type transcriptional regulator, transcriptional repressor of NAD biosynthesis genes: Spiaf_2819.
5) Deamino-NAD+ => NAD+. ATP + Deamino-NAD+ + L-Glutamine + H2O <=> AMP + Diphosphate + NAD+ + L-Glutamate (R00257, EC 6.3.5.1). Catalysed by NAD+ synthase (glutamine-hydrolysing): Spiaf_2805.

Further reactions
  Succinate semialdehyde => Succinate. Succinate semialdehyde + NAD+ + H2O <=> Succinate + NADH + H+ (R00713, EC 1.2.1.16). Catalysed by succinate-semialdehyde dehydrogenase / glutarate-semialdehyde dehydrogenase: Spiaf_0177.
  Succinate semialdehyde => Succinate. Succinate semialdehyde + NADP+ + H2O <=> Succinate + NADPH + H+ (R00714, EC 1.2.1.16, 1.2.1.79). Catalysed by succinate-semialdehyde dehydrogenase / glutarate-semialdehyde dehydrogenase: Spiaf_0177.
  Nicotinate D-ribonucleotide <=> Nicotinate. Nicotinate D-ribonucleotide + Diphosphate + ADP + Orthophosphate <=> Nicotinate + 5-Phospho-alpha-D-ribose 1-diphosphate + ATP + H2O + H+ (R01724, EC 6.3.4.21). Catalysed by nicotinate phosphoribosyltransferase: Spiaf_1106.
  Nicotinate D-ribonucleotide => Nicotinate D-ribonucleoside. Nicotinate D-ribonucleotide + H2O <=> Nicotinate D-ribonucleoside + Orthophosphate (R03346, EC 3.1.3.5). Catalysed by 5'/3'-nucleotidase: Spiaf_1933.
  Nicotinate D-ribonucleoside <=> Nicotinate. Nicotinate D-ribonucleoside + Orthophosphate <=> Nicotinate + alpha-D-Ribose 1-phosphate + H+ (R02295, EC 2.4.2.1). Catalysed by purine-nucleoside phosphorylase: Spiaf_1187.
  Deamino-NAD+ => Nicotinate D-ribonucleotide. Deamino-NAD+ + H2O <=> AMP + Nicotinate D-ribonucleotide (R03004, EC 3.6.1.22). Catalysed by NAD+ diphosphatase: Spiaf_2855.
  Nicotinamide => Nicotinate. Nicotinamide + H2O <=> Nicotinate + Ammonia (R01268, EC 3.5.1.19). Catalysed by nicotinamidase/pyrazinamidase: Spiaf_1107.
  NAD+ => Nicotinamide D-ribonucleotide. NAD+ + H2O <=> AMP + Nicotinamide D-ribonucleotide (R00103, EC 3.6.1.22). Catalysed by NAD+ diphosphatase: Spiaf_2855.
  Nicotinamide D-ribonucleotide <=> NAD+. ATP + Nicotinamide D-ribonucleotide <=> Diphosphate + NAD+ (R00137, EC 2.7.7.1, 2.7.7.18). Catalysed by nicotinate-nucleotide adenylyltransferase: Spiaf_1881; HTH-type transcriptional regulator, transcriptional repressor of NAD biosynthesis genes: Spiaf_2819.
  NAD+ => NADP+. ATP + NAD+ <=> ADP + NADP+ (R00104, EC 2.7.1.23). Catalysed by NAD+ kinase: Spiaf_2131.
  NAD+ => Nicotinamide. NAD+ + Histone N6-acetyl-L-lysine + H2O <=> Nicotinamide + Histone-L-lysine + O-Acetyl-ADP-ribose + H+ (R10633, EC 2.3.1.286). Catalysed by NAD-dependent protein deacetylase/lipoamidase: Spiaf_2568.
  NAD+ => Nicotinamide. NAD+ + Protein N6-acetyl-L-lysine + H2O <=> Nicotinamide + Protein lysine + O-Acetyl-ADP-ribose + H+ (R10634, EC 2.3.1.286). Catalysed by NAD-dependent protein deacetylase/lipoamidase: Spiaf_2568.
  NAD+ <=> NADP+. NADPH + NAD+ + H+ <=> NADP+ + NADH + H+ (R13176, EC 7.1.1.1). Catalysed by proton-translocating NAD(P)+ transhydrogenase subunit alpha: Spiaf_2788, Spiaf_2789; proton-translocating NAD(P)+ transhydrogenase subunit beta: Spiaf_2787.
  Nicotinamide D-ribonucleotide => Nicotinate D-ribonucleotide. Nicotinamide D-ribonucleotide + H2O <=> Nicotinate D-ribonucleotide + Ammonia (R02322, EC 3.5.1.42). Catalysed by nicotinamide-nucleotide amidase: Spiaf_1938.
  Nicotinamide D-ribonucleotide => Nicotinamide-beta-riboside. Nicotinamide D-ribonucleotide + H2O <=> Nicotinamide-beta-riboside + Orthophosphate (R02323, EC 3.1.3.5). Catalysed by 5'/3'-nucleotidase: Spiaf_1933.
  Nicotinamide-beta-riboside <=> Nicotinamide. Nicotinamide-beta-riboside + Orthophosphate <=> Nicotinamide + alpha-D-Ribose 1-phosphate (R02294, EC 2.4.2.1). Catalysed by purine-nucleoside phosphorylase: Spiaf_1187.
  Nicotinamide-beta-riboside => Nicotinamide D-ribonucleotide. ATP + Nicotinamide-beta-riboside <=> ADP + Nicotinamide D-ribonucleotide (R02324, EC 2.7.1.22). Catalysed by HTH-type transcriptional regulator, transcriptional repressor of NAD biosynthesis genes: Spiaf_2819.

Modules complete in this genome
  NAD biosynthesis, aspartate => quinolinate => NAD (M00115)
